Organism: Xenorhabdus khoisanae. Proteins placed by automatic annotation (unreviewed entries).

Member: pyruvate, water dikinase (EC 2.7.9.2). Genes: AB204_16770 (A0A0J5FNZ9)
  pyruvate + ATP + H2O = phosphoenolpyruvate + AMP + phosphate + 2 H(+) [RHEA:11364]
Member: glucose-6-phosphate isomerase (EC 5.3.1.9). Genes: pgi (AB204_12395, A0A0J5FS86)
  alpha-D-glucose 6-phosphate = beta-D-fructose 6-phosphate [RHEA:11816]
Member: triose-phosphate isomerase (EC 5.3.1.1). Genes: tpiA (AB204_04805, A0A0J5FVD7)
  D-glyceraldehyde 3-phosphate = dihydroxyacetone phosphate [RHEA:18585]
Member: phosphoenolpyruvate carboxykinase (ATP) (EC 4.1.1.49). Genes: pckA (AB204_03605, A0A0J5FW30)
  oxaloacetate + ATP = phosphoenolpyruvate + ADP + CO2 [RHEA:18617]

Pathway: gluconeogenesis (carbohydrate biosynthesis) in Xenorhabdus khoisanae.
